A KEGG organism pathway
Organism: Desulfovibrio piger (Prokaryotes > Bacteria > Thermodesulfobacteriota > Desulfovibrio)
Projected from a reference pathway through KEGG orthologs, so not all of it need apply to this organism.
Only part of this genome's gene assignments is listed here.

[Genes]
* DESPIGER_1407: tRNA-specific 2-thiouridylase MnmA [K00566; EC 2.8.1.13]
* DESPIGER_2535: Molybdenum cofactor biosynthesis protein MoaB [K03831; EC 2.7.7.75]

The pathway described above: Sulfur relay system - Desulfovibrio piger
KEGG pathway dpg04122
Class: Genetic Information Processing > Folding, sorting and degradation
